L-leucine biosynthesis in Rhizobium sophorae

Class: Amino-acid biosynthesis. Proteins placed by automatic annotation (unreviewed entries).

Sub-pathway: L-leucine from 3-methyl-2-oxobutanoate
Step 1 of 4: 2-isopropylmalate synthase (EC 2.3.3.13). Genes: leuA (G9X64_35940, A0A7Y3SDM7)
  3-methyl-2-oxobutanoate + acetyl-CoA + H2O = (2S)-2-isopropylmalate + CoA + H(+) [RHEA:21524]
Step 2 of 4: 3-isopropylmalate dehydratase (EC 4.2.1.33). Genes: leuC (G9X64_33890, A0A7Y3SCX1), leuD (G9X64_33155, A0A7Y3WIK9)
  (2R,3S)-3-isopropylmalate = (2S)-2-isopropylmalate [RHEA:32287]
Step 3 of 4: 3-isopropylmalate dehydrogenase (EC 1.1.1.85). Genes: leuB (G9X64_33145, A0A7Y3SCM1)
  (2R,3S)-3-isopropylmalate + NAD(+) = 4-methyl-2-oxopentanoate + CO2 + NADH [RHEA:32271]
Step 4 of 4: branched-chain-amino-acid transaminase (EC 2.6.1.42). Genes: G9X64_25915 (A0A7Y3WH53)
  L-leucine + 2-oxoglutarate = 4-methyl-2-oxopentanoate + L-glutamate [RHEA:18321]
  L-valine + 2-oxoglutarate = 3-methyl-2-oxobutanoate + L-glutamate [RHEA:24813]
  L-isoleucine + 2-oxoglutarate = (S)-3-methyl-2-oxopentanoate + L-glutamate [RHEA:24801]
